Carbohydrate-active enzymes of one genome, by CAZy family (locus or protein name [GenBank protein]).
Glycoside Hydrolases (GH) in 49 proteins; GlycosylTransferases (GT) in 42 proteins; Carbohydrate Esterases (CE) in 7 proteins; Carbohydrate-Binding Modules (CBM) in 9 proteins

GH1 (3): CA898_004990 [QEF57825.1]; CA898_004060 [QEF57658.1]; CA898_023420 [QEF61093.1]
GH2 (3): CA898_003275 (EbgA) [QEF57519.1]; CA898_018010 [QEF60137.1]; CA898_011055 (UidA) [QEF58894.1]
GH3 (2): CA898_008130 (BglX) [QEF58379.1]; CA898_013800 (NagZ) [QEF59367.1]
GH4 (2): CA898_021410 (MelA) [QEF60742.1]; CA898_010435 [QEF58786.1]
GH8 (1): CA898_000975 (BcsZ) [QEF57083.1]
GH13 (4): CA898_000735 (MalS) [QEF57041.1]; CA898_012815 [QEF59193.1]; CA898_020770 (TreC) [QEF60622.1]; CA898_009320 (AmyA) [QEF58580.1]
GH23 (4): CA898_005755 (MltF) [QEF57956.1]; CA898_003760 (MltC) [QEF61132.1]; CA898_013465 (EmtA) [QEF59304.1]; CA898_019895 (SltY) [QEF60474.1]
GH23+CBM50+CBM50 (1): CA898_018790 (MltD) [QEF60275.1]
GH24 (3): CA898_015845 [QEF61246.1]; CA898_011430 [QEF58960.1]; CA898_015215 [QEF59636.1]
GH25 (1): CA898_008300 [QEF58406.1]
GH31 (2): CA898_000255 (YicI) [QEF56951.1]; CA898_022630 (YihQ) [QEF60960.1]
GH37 (2): CA898_001040 (TreF) [QEF57095.1]; CA898_013445 [QEF59300.1]
GH38 (1): CA898_016255 (MngB) [QEF59822.1]
GH63 (1): CA898_003255 [QEF57515.1]
GH65 (1): CA898_012770 (YcjT) [QEF59187.1]
GH73 (1): CA898_013925 (FlgJ) [QEF59392.1]
GH77 (1): CA898_001580 (MalQ) [QEF57196.1]
GH102 (1): CA898_004515 (MltA) [QEF57736.1]
GH103 (1): CA898_005065 (MltB) [QEF57840.1]
GH104 (1): CA898_018490 [QEF60222.1]
GH127 (1): CA898_000660 [QEF57026.1]
GH186 (2): CA898_014085 (MdoG) [QEF59423.1]; CA898_012380 [QEF59121.1]
GHnc (5): CA898_000740 [QEF57042.1]; CA898_004295 [QEF57699.1]; CA898_015735 [QEF59736.1]; CA898_023795 [QEF61349.1]; CA898_013850 (YceG) [QEF59377.1]
GT2 (11): CA898_007515 (ArnC) [QEF58267.1]; CA898_000965 (BcsA) [QEF57081.1]; CA898_000460 (WaaH) [QEF56990.1]; CA898_018330 [QEF60194.1]; CA898_008530 (WcaE) [QEF58448.1]; CA898_008510 (WcaA) [QEF58444.1]; CA898_014205 (PgaC) [QEF59444.1]; CA898_008625 [QEF58466.1]; CA898_017930 [QEF60123.1]; CA898_014080 (MdoH) [QEF59422.1]; CA898_008630 [QEF61165.1]
GT4 (4): CA898_000380 (RfaG) [QEF56974.1]; CA898_000395 (WaaB) [QEF56977.1]; CA898_008555 (WcaI) [QEF58452.1]; CA898_008585 (WcaL) [QEF58458.1]
GT5 (1): CA898_001515 (GlgA) [QEF57185.1]
GT8 (2): CA898_000400 (WaaO) [QEF56978.1]; CA898_000405 (RfaJ) [QEF56979.1]
GT9 (4): CA898_000435 (RfaF) [QEF56985.1]; CA898_000420 [QEF56982.1]; CA898_000375 (RfaQ) [QEF56973.1]; CA898_000430 (RfaC) [QEF56984.1]
GT19 (1): CA898_018940 (LpxB) [QEF60299.1]
GT20 (1): CA898_009610 (OtsA) [QEF58629.1]
GT26 (1): CA898_023060 (RffM) [QEF61029.1]
GT28 (1): CA898_019395 (MurG) [QEF60385.1]
GT30 (1): CA898_000370 [QEF56972.1]
GT35 (2): CA898_001575 (MalP) [QEF57195.1]; CA898_001520 [QEF57186.1]
GT51 (4): CA898_001680 (MrcA) [QEF57216.1]; CA898_002615 (MtgA) [QEF57391.1]; CA898_005950 (PbpC) [QEF57994.1]; CA898_019110 (MrcB) [QEF60332.1]
GT56 (1): CA898_023070 (RffT) [QEF61031.1]
GT73 (1): CA898_000415 (WaaZ) [QEF56981.1]
GT83 (1): CA898_007500 (ArnT) [QEF58264.1]
GT119 (2): CA898_016725 (MrdB) [QEF59899.1]; CA898_019400 (FtsW) [QEF60386.1]
GT120 (1): CA898_023065 (WzyE) [QEF61030.1]
GT121 (1): CA898_000425 [QEF56983.1]
GT126 (1): CA898_008635 (WzY) [QEF58467.1]
GTnc (1): CA898_008520 (WcaC) [QEF58446.1]
CE4+GH153 (1): CA898_014200 (PgaB) [QEF59443.1]
CE8 (1): CA898_016035 [QEF59790.1]
CE9 (2): CA898_002985 (NagA) [QEF57462.1]; CA898_016535 (NagA) [QEF59870.1]
CE11 (1): CA898_019365 (LpxC) [QEF60379.1]
CEnc (2): CA898_020355 [QEF60557.1]; CA898_010440 (ChbG) [QEF58787.1]
CBM5+CBM5+CBM5+CBM5+CBM5+GH18 (1): CA898_001975 (ChiA) [QEF57274.1]
CBM34+GH13 (1): CA898_017750 (MalZ) [QEF60090.1]
CBM48+GH13 (2): CA898_001500 (GlgB) [QEF57182.1]; CA898_001505 (GlgX) [QEF57183.1]
CBM50 (4): CA898_004850 (NlpD) [QEF57798.1]; CA898_004245 [QEF57694.1]; CA898_005240 (KbP) [QEF57870.1]; CA898_009805 (MepM) [QEF58665.1]

Name of this entry: Escherichia coli CFSAN061762.